EMBL GEMs Stigmatella aurantiaca DW4 3 1: Alternate Carbon Metabolism
Organism: Stigmatella aurantiaca DW4 3 1
112 reactions and 100 genes.
The model file names no subsystems; reactions are grouped by the subsystem or pathway that their identifiers have in BiGG, VMH, KEGG or MetaCyc, so a group may be only a fragment of its pathway.

1. 2hh24dd hydratase
   H2O + 2-Hydroxyhepta-2-4-dienedioate => 2,4-Dihydroxyhept-2-enedioate  (cytosol)
   Genes: WP_002615570.1 or WP_013376586.1

2. 2,4-dihydroxyhept-2-ene-1,7-dioic acid aldolase, EC 4.1.2.52
   2,4-Dihydroxyhept-2-enedioate => Pyruvate + Succinic semialdehyde  (cytosol)

3. Methylisocitrate lyase, EC 4.1.3.30
   Methylisocitrate <=> Pyruvate + Succinate  (cytosol)
   Genes: WP_002617081.1

4. Propanoyl-CoA: succinate CoA-transferase, EC 2.8.3.1
   Propanoyl-CoA + Succinate => Propionate (n-C3:0) + Succinyl-CoA  (cytosol)
   Genes: WP_002612875.1

5. Propionate kinase, EC 2.7.2.15
   ADP + Propanoyl phosphate <=> ATP + Propionate (n-C3:0)  (cytosol)
   Genes: WP_013378265.1

6. Methylmalonyl-CoA mutase
   Succinyl-CoA => (S)-Methylmalonyl-CoA  (cytosol)
   Genes: WP_002617873.1

7. Methylmalonyl-CoA decarboxylase, EC 4.1.1.9
   H+ + (S)-Methylmalonyl-CoA => CO2 + Propanoyl-CoA  (cytosol)
   Genes: WP_013377208.1

8. 2-methylcitrate synthase, EC 2.3.3.5
   H2O + Oxaloacetate + Propanoyl-CoA => 2-Methylcitrate + CoA + H+  (cytosol)
   Genes: WP_002615460.1

9. 2-methylcitrate dehydratase, EC 4.2.1.79
   2-Methylcitrate => Cis-2-Methylaconitate + H2O  (cytosol)

10. 2-methylisocitrate dehydratase, EC 4.2.1.99
   Cis-2-Methylaconitate + H2O <=> Methylisocitrate  (cytosol)
   Genes: WP_013375045.1

11. Phosphate acetyltransferase, EC 2.3.1.8
   Phosphate + Propanoyl-CoA => CoA + Propanoyl phosphate  (cytosol)

12. Methylmalonyl-CoA epimerase, EC 5.1.99.1
   (R)-Methylmalonyl-CoA <=> (S)-Methylmalonyl-CoA  (cytosol)
   Genes: WP_002617603.1

13. Methylmalonyl-CoA mutase, EC 5.4.99.2
   Succinyl-CoA => (R)-Methylmalonyl-CoA  (cytosol)
   Genes: WP_002617873.1 or (WP_002617882.1 and WP_013377500.1)

14. 3-hydroxycinnamate hydroxylase, EC 1.14.13.127
   3-hydroxycinnamic acid + H+ + NADH + O2 => 2,3-dihydroxicinnamic acid + H2O + NAD+  (cytosol)
   Genes: WP_002610106.1

15. 2,3-dihydroxycinnamate 1,2-dioxygenase, EC 1.13.11.16
   2,3-dihydroxicinnamic acid + O2 => H+ + 2-hydroxy-6-ketononatrienedioate  (cytosol)

16. 2-hydroxy-6-ketononotrienedioate hydrolase, EC 3.7.1.14
   H2O + 2-hydroxy-6-ketononatrienedioate => Fumarate + H+ + 2-Oxopent-4-enoate  (cytosol)
   Genes: WP_013375185.1

17. 2-oxopent-4-enoate hydratase, EC 4.2.1.80
   H2O + 2-Oxopent-4-enoate => 4-Hydroxy-2-oxopentanoate  (cytosol)
   Genes: WP_002615570.1

18. 3-(3-hydroxy-phenyl)propionate hydroxylase, EC 1.14.13.127
   3-(3-hydroxy-phenyl)propionate + H+ + NADH + O2 => 3-(2,3-Dihydroxyphenyl)propanoate + H2O + NAD+  (cytosol)
   Genes: WP_002610106.1

19. 2,3-dihydroxypheylpropionate 1,2-dioxygenase, EC 1.13.11.16
   3-(2,3-Dihydroxyphenyl)propanoate + O2 => H+ + 2-Hydroxy-6-oxonona-2,4-diene-1,9-dioate  (cytosol)

20. 2-hydroxy-6-ketonona-2,4-dienedioic acid hydrolase, EC 3.7.1.14
   H2O + 2-Hydroxy-6-oxonona-2,4-diene-1,9-dioate => H+ + 2-Oxopent-4-enoate + Succinate  (cytosol)
   Genes: WP_013375185.1

21. 5-dehydro-D-gluconate reductase, EC 1.1.1.69
   5-Dehydro-D-gluconate + H+ + NADPH <=> D-Gluconate + NADP+  (cytosol)
   Genes: WP_013374751.1

22. Gluconokinase, EC 2.7.1.12
   ATP + D-Gluconate => 6-Phospho-D-gluconate + ADP + H+  (cytosol)
   Genes: WP_013378019.1

23. Arabinose-5-phosphate isomerase, EC 5.3.1.13
   D-Ribulose 5-phosphate <=> D-Arabinose 5-phosphate  (cytosol)
   Genes: WP_002610896.1

24. N-acetylmuramate 6-phosphate hydrolase, EC 4.2.1.126
   N-acetylmuramate 6-phosphate + H2O => N-Acetyl-D-glucosamine 6-phosphate + D-Lactate  (cytosol)
   Genes: WP_002614660.1

25. N-acetylglucosamine-6-phosphate deacetylase, EC 3.5.1.25
   N-Acetyl-D-glucosamine 6-phosphate + H2O => Acetate + D-Glucosamine 6-phosphate  (cytosol)
   Genes: WP_002611926.1

26. Glucosamine-6-phosphate deaminase, EC 3.5.99.6
   D-Glucosamine 6-phosphate + H2O => D-Fructose 6-phosphate + Ammonium  (cytosol)
   Genes: WP_002611360.1

27. Mannose-6-phosphate isomerase, EC 5.3.1.8
   D-Mannose 6-phosphate <=> D-Fructose 6-phosphate  (cytosol)
   Genes: WP_002620072.1 or WP_013375671.1

28. Alcohol dehydrogenase (methanol), EC 1.1.1.244
   Methanol + NAD+ <=> Formaldehyde + H+ + NADH  (cytosol)
   Genes: WP_037584171.1

29. Alcohol dehydrogenase (glycerol), EC 1.1.1.72
   D-Glyceraldehyde + H+ + NADH <=> Glycerol + NAD+  (cytosol)
   Genes: WP_002617742.1 or WP_013377239.1

30. Glycerol kinase, EC 2.7.1.30
   ATP + Glycerol => ADP + Glycerol 3-phosphate + H+  (cytosol)
   Genes: WP_002611785.1

31. Glycerol-3-phosphate dehydrogenase (NADP), EC 1.1.1.94
   Glycerol 3-phosphate + NADP+ <=> Dihydroxyacetone phosphate + H+ + NADPH  (cytosol)
   Genes: WP_013375041.1

32. Alcohol dehydrogenase (butanol), EC 1.1.1, 1.1.1.-
   NAD+ + Butanol <=> Butanal + H+ + NADH  (cytosol)
   Genes: WP_013377239.1 or WP_037584171.1

33. Aldehyde dehydrogenase (butanal, NAD)
   Butanal + H2O + NAD+ => Butyrate (n-C4:0) + 2 H+ + NADH  (cytosol)
   Genes: WP_002615432.1

34. Aldehyde dehydrogenase (phenylacetaldehyde, NAD), EC 1.2.1.5
   H2O + NAD+ + Phenylacetaldehyde <=> 2 H+ + NADH + Phenylacetic acid  (cytosol)

35. Phenylacetate-CoA ligase, EC 6.2.1.30
   ATP + CoA + Phenylacetic acid => AMP + Phenylacetyl-CoA + Diphosphate  (cytosol)
   Genes: WP_002617083.1 or WP_013374342.1

36. Allantoate amidohydrolase, EC 3.5.3.9
   Allantoate + 2 H+ + 2 H2O => CO2 + 2 Ammonium + (-)-Ureidoglycolate  (cytosol)
   Genes: WP_013373986.1

37. L-fucose isomerase, EC 5.3.1.3
   D Arabinose <=> D-Ribulose  (cytosol)
   Genes: WP_002616513.1

38. L-arabinose isomerase, EC 5.3.1.4
   L-Arabinose <=> L-Ribulose  (cytosol)
   Genes: WP_002619091.1

39. L-ribulokinase (L-ribulose), EC 2.7.1.16
   ATP + L-Ribulose => ADP + H+ + L-Ribulose 5-phosphate  (cytosol)
   Genes: WP_013374939.1

40. L-ribulose-phosphate 4-epimerase, EC 5.1.3.4
   L-Ribulose 5-phosphate <=> D-Xylulose 5-phosphate  (cytosol)
   Genes: WP_002619087.1

41. 6-phospho-beta-glucosidase
   H2O + 6pgg c => D-Glucose 6-phosphate + D-Glucose  (cytosol)
   Genes: WP_013374648.1

42. Phosphoglucomutase, EC 5.4.2.5
   D-Glucose 1-phosphate <=> D-Glucose 6-phosphate  (cytosol)
   Genes: WP_002617778.1 or WP_002618381.1 or WP_013374892.1 or WP_013375751.1 or WP_013377574.1 or WP_013377580.1

43. Alpha,alpha-trehalose-phosphate synthase (UDP-forming), EC 2.4.1.15
   D-Glucose 6-phosphate + UDPglucose => H+ + Alpha,alpha'-Trehalose 6-phosphate + UDP  (cytosol)
   Genes: WP_002610568.1 or (WP_002610568.1 and WP_002616333.1)

44. Trehalose-6-phosphate hydrolase, EC 3.2.1.93
   H2O + Alpha,alpha'-Trehalose 6-phosphate => D-Glucose 6-phosphate + D-Glucose  (cytosol)
   Genes: WP_002618262.1 or WP_013376092.1

45. Xylose isomerase, EC 5.3.1.5
   D-Glucose <=> D-Fructose  (cytosol)
   Genes: WP_002615196.1

46. Hexokinase (D-fructose:ATP), EC 2.7.1.4
   ATP + D-Fructose => ADP + D-Fructose 6-phosphate + H+  (cytosol)
   Genes: WP_002612569.1 or WP_002612846.1

47. Trehalose-phosphatase, EC 3.1.3.12
   H2O + Alpha,alpha'-Trehalose 6-phosphate => Phosphate + Trehalose  (cytosol)
   Genes: WP_013378265.1 or (WP_002610568.1 and WP_002616333.1)

48. Maltose trehalose isomerase, EC 5.4.99.16
   Trehalose <=> Maltose  (cytosol)
   Genes: WP_002617220.1

49. Amylomaltase (maltotriose), EC 2.4.1.25
   Maltose + Maltotriose => D-Glucose + Maltotetraose  (cytosol)
   Genes: WP_002611315.1

50. Amylomaltase (maltotetraose), EC 2.4.1.25
   Maltose + Maltotetraose => D-Glucose + Maltopentaose  (cytosol)
   Genes: WP_002611315.1

51. Amylomaltase (maltopentaose), EC 2.4.1.25
   Maltose + Maltopentaose => D-Glucose + Maltohexaose  (cytosol)
   Genes: WP_002611315.1

52. Amylomaltase (maltohexaose), EC 2.4.1.25
   Maltose + Maltohexaose => D-Glucose + Maltoheptaose  (cytosol)
   Genes: WP_002611315.1

53. Maltodextrin glucosidase (maltoheptaose), EC 3.2.1.20
   H2O + Maltoheptaose => D-Glucose + Maltohexaose  (cytosol)
   Genes: WP_002614073.1 or WP_002618262.1

54. Maltodextrin glucosidase (maltohexaose), EC 3.2.1.20
   H2O + Maltohexaose => D-Glucose + Maltopentaose  (cytosol)
   Genes: WP_002614073.1 or WP_002618262.1

55. Maltodextrin glucosidase (maltopentaose), EC 3.2.1.74
   H2O + Maltopentaose => D-Glucose + Maltotetraose  (cytosol)
   Genes: WP_002614073.1 or WP_002618262.1

56. Maltodextrin glucosidase (maltotetraose)
   H2O + Maltotetraose => D-Glucose + Maltotriose  (cytosol)
   Genes: WP_002614073.1 or WP_002618262.1

57. Maltodextrin glucosidase (maltotriose), EC 3.2.1.20
   H2O + Maltotriose => D-Glucose + Maltose  (cytosol)
   Genes: WP_002614073.1 or WP_002618262.1

58. Maltodextrin phosphorylase (maltopentaose), EC 2.4.1.1
   Maltopentaose + Phosphate <=> D-Glucose 1-phosphate + Maltotetraose  (cytosol)

59. Maltodextrin phosphorylase (maltoheptaose), EC 2.4.1.1
   Maltoheptaose + Phosphate <=> D-Glucose 1-phosphate + Maltohexaose  (cytosol)

60. Maltooligosyltrehalose synthase (maltohexaose)
   Maltohexaose => Maltotetraosyltrehalose  (cytosol)
   Genes: WP_002610419.1

61. Maltooligosyltrehalose trehalohydrolase (maltotetraosyltrehalose)
   H2O + Maltotetraosyltrehalose => Maltotetraose + Trehalose  (cytosol)
   Genes: WP_002612085.1

62. Maltooligosyltrehalose synthase (maltotetraose)
   Maltotetraose => Maltosyltrehalose  (cytosol)
   Genes: WP_002610419.1

63. Maltooligosyltrehalose trehalohydrolase (maltosyltrehalose)
   H2O + Maltosyltrehalose => Maltose + Trehalose  (cytosol)
   Genes: WP_002612085.1

64. Alpha,alpha-trehalase, EC 3.2.1.28
   H2O + Trehalose => 2 D-Glucose  (cytosol)
   Genes: WP_002613562.1

65. Maltooligosyltrehalose synthase (maltopentaose)
   Maltopentaose => Maltotriosyltrehalose  (cytosol)
   Genes: WP_002610419.1

66. Maltooligosyltrehalose trehalohydrolase (maltotriosyltrehalose)
   H2O + Maltotriosyltrehalose => Maltotriose + Trehalose  (cytosol)
   Genes: WP_002612085.1

67. Maltooligosyltrehalose synthase (maltoheptaose)
   Maltoheptaose => Maltopentaosyltrehalose  (cytosol)
   Genes: WP_002610419.1

68. Maltooligosyltrehalose trehalohydrolase (maltopentaosyltrehalose)
   H2O + Maltopentaosyltrehalose => Maltopentaose + Trehalose  (cytosol)
   Genes: WP_002612085.1

69. 3,5-cyclic-nucleotide phosphodiesterase
   H2O + Cyclic diguanosine monophosphate => H+ + 5-Phosphoguanylyl(3->5)guanosine  (cytosol)
   Genes: WP_002618133.1 or WP_002618273.1 or WP_013376389.1 or WP_013377113.1 or WP_013377178.1 or WP_013377187.1 or WP_013377519.1 or WP_013378173.1

70. Cytidine hydrolase, EC 3.2.2.8
   Cytidine + H2O => Cytosine + D-Ribose  (cytosol)
   Genes: WP_002613319.1

71. Ribokinase, EC 2.7.1.15
   ATP + D-Ribose => ADP + H+ + Alpha-D-Ribose 5-phosphate  (cytosol)
   Genes: WP_002617927.1

72. Phosphopentomutase, EC 5.4.2, 5.4.2.2, 5.4.2.7
   Alpha-D-Ribose 1-phosphate <=> Alpha-D-Ribose 5-phosphate  (cytosol)
   Genes: WP_002612204.1

73. Diacetylchitobiose-6-phosphate hydrolase
   Diacetylchitobiose-6-phosphate + H2O => N-Acetyl-D-glucosamine + N-Acetyl-D-glucosamine 6-phosphate  (cytosol)
   Genes: WP_013374648.1

74. Dihydroxyacetone phosphotransferase, EC 2.7.1.121
   Dihydroxyacetone + Phosphoenolpyruvate => Dihydroxyacetone phosphate + Pyruvate  (cytosol)
   Genes: WP_002612551.1 and WP_002619521.1 and WP_013377771.1 and WP_037583215.1

75. Deoxyribokinase, EC 2.7.1.15
   ATP + Deoxyribose => 2-Deoxy-D-ribose 5-phosphate + ADP + H+  (cytosol)
   Genes: WP_002611332.1 or WP_002617927.1

76. Deoxyribose-phosphate aldolase, EC 4.1.2.4
   2-Deoxy-D-ribose 5-phosphate => Acetaldehyde + Glyceraldehyde 3-phosphate  (cytosol)
   Genes: WP_037583165.1

77. Aldehyde dehydrogenase (acetaldehyde, NAD), EC 1.2.1.5
   Acetaldehyde + H2O + NAD+ => Acetate + 2 H+ + NADH  (cytosol)
   Genes: WP_002609787.1 or WP_002615368.1 or WP_002615432.1 or WP_002618892.1

78. Aldehyde dehydrogenase (acetaldehyde, NADP), EC 1.2.1.5
   Acetaldehyde + H2O + NADP+ => Acetate + 2 H+ + NADPH  (cytosol)
   Genes: WP_002615368.1

79. D(-)-tartrate dehydratase, EC 4.2.1.81
   D-tartrate => H2O + Oxaloacetate  (cytosol)
   Genes: WP_037584195.1

80. Beta-fructofuranosidase, EC 3.2.1.26
   H2O + Sucrose 6-phosphate => D-Fructose + D-Glucose 6-phosphate  (cytosol)
   Genes: WP_013374065.1

81. Fructose-1-phosphate kinase, EC 2.7.1.56
   ATP + D-Fructose 1-phosphate => ADP + D-Fructose 1,6-bisphosphate + H+  (cytosol)
   Genes: WP_002615663.1

82. A-galactosidase (melibiose), EC 3.2.1.22
   H2O + Melibiose => D-Galactose + D-Glucose  (cytosol)
   Genes: WP_002614073.1

83. Galactokinase, EC 2.7.1.6
   ATP + D-Galactose <=> ADP + Alpha-D-Galactose 1-phosphate + H+  (cytosol)
   Genes: WP_002618370.1

84. Glucuronate isomerase (D-glucuronate), EC 5.3.1.12
   D-Glucuronate <=> D-Fructuronate  (cytosol)

85. Mannonate oxidoreductase, EC 1.1.1.57
   D-Mannonate + NAD+ <=> D-Fructuronate + H+ + NADH  (cytosol)
   Genes: WP_013375018.1

86. Hydroxypyruvate isomerase, EC 5.3.1.22
   Hydroxypyruvate <=> 2-Hydroxy-3-oxopropanoate  (cytosol)

87. Tartronate semialdehyde reductase, EC 1.1.1.60
   2-Hydroxy-3-oxopropanoate + H+ + NADH <=> (R)-Glycerate + NAD+  (cytosol)
   Genes: WP_002616362.1

88. L-idonate 5-dehydrogenase, EC 1.1.1.366
   5-Dehydro-D-gluconate + H+ + NADH <=> L-Idonate + NAD+  (cytosol)
   Genes: WP_002619350.1

89. L-indonate 5-dehydrogenase (NADP), EC 1.1.1.264
   5-Dehydro-D-gluconate + H+ + NADPH => L-Idonate + NADP+  (cytosol)
   Genes: WP_002619350.1

90. Ketoinositol reductase
   Myo-Inositol + NADP+ <=> H+ + NADPH + 2-Inosose  (cytosol)
   Genes: WP_002609396.1 or WP_002617877.1

91. B-galactosidase, EC 3.2.1.23
   H2O + Lactose => D-Galactose + D-Glucose  (cytosol)
   Genes: WP_002617405.1

92. B-galactosidase, EC 3.2.1.23
   H2O + Lactose => D-Galactose + D-Glucose  (periplasm)
   Genes: WP_002617405.1 or WP_013373973.1

93. Lactaldehyde dehydrogenase, EC 1.2.1.22
   H2O + L-Lactaldehyde + NAD+ => 2 H+ + L-Lactate + NADH  (cytosol)
   Genes: WP_002615368.1 or WP_002615432.1 or WP_002617742.1

94. Lacaldehyde reductase (S-propane-1,2-diol forming), EC 1.1.1.77
   H+ + L-Lactaldehyde + NADH <=> (S)-Propane-1,2-diol + NAD+  (cytosol)
   Genes: WP_002615432.1

95. Propanediol dehydratase, EC 4.2.1.28
   (S)-Propane-1,2-diol => H2O + Propanal  (cytosol)

96. Aldehyde dehydrogenase (propanal, NADP)
   H2O + NADP+ + Propanal => 2 H+ + NADPH + Propionate (n-C3:0)  (cytosol)
   Genes: WP_002615368.1

97. Malate decarboxylating oxidoreductase (decarboxylating), EC 1.1.1.83
   D-Malate + NAD+ => CO2 + NADH + Pyruvate  (cytosol)
   Genes: WP_002620427.1

98. D-mannonate hydrolyase, EC 4.2.1.8
   D-Mannonate => 2-Dehydro-3-deoxy-D-gluconate + H2O  (cytosol)

99. Phosphoglycolate phosphatase, EC 3.1.3.18
   2-Phosphoglycolate + H2O => Glycolate + Phosphate  (cytosol)
   Genes: WP_013374440.1 or WP_013377574.1

100. Glycolate oxidase
   Glycolate + Ubiquinone-8 => Glyoxylate + Ubiquinol-8  (cytosol)
   Genes: WP_002614202.1

101. Glycolate oxidase
   Glycolate + Menaquinone 8 => Glyoxylate + Menaquinol 8  (cytosol)
   Genes: WP_002614202.1

102. Glycolate oxidase
   2-Demethylmenaquinone 8 + Glycolate => 2-Demethylmenaquinol 8 + Glyoxylate  (cytosol)
   Genes: WP_002614202.1

103. Phosphomannomutase, EC 5.4.2.8
   D-Mannose 1-phosphate <=> D-Mannose 6-phosphate  (cytosol)
   Genes: WP_002612204.1 or WP_002615823.1

104. Sucrose hydrolyzing enzyme, EC 3.2.1.48
   H2O + Sucrose => D-Fructose + D-Glucose  (cytosol)
   Genes: WP_002618262.1 or WP_013374065.1

105. Taurine dioxygenase, EC 1.14.11.17
   2-Oxoglutarate + O2 + Taurine => Aminoacetaldehyde + CO2 + H+ + Sulfite + Succinate  (cytosol)
   Genes: WP_013374825.1

106. UDPglucose 4-epimerase, EC 5.1.3.2
   UDPglucose <=> UDPgalactose  (cytosol)
   Genes: WP_002610289.1 or WP_002620078.1 or WP_002620264.1 or WP_013376286.1 or WP_013378049.1 or WP_049805110.1

107. Uridine hydrolase, EC 3.2.2.3
   H2O + Uridine => D-Ribose + Uracil  (cytosol)
   Genes: WP_002613319.1

108. 4-methyl-2-oxopentaoate dehydrogenase (ferredoxin)
   4-Methyl-2-oxopentanoate + CoA + Ferredoxin (oxidized form 4:2) <=> CO2 + H+ + Isovaleryl-CoA + Ferredoxin (reduced form 4:2)  (cytosol)

109. Xylose isomerase, EC 5.3.1.5
   D-Xylose <=> D-Xylulose  (cytosol)
   Genes: WP_002615196.1

110. Xylulokinase, EC 2.7.1.17
   ATP + D-Xylulose => ADP + H+ + D-Xylulose 5-phosphate  (cytosol)
   Genes: WP_002612554.1 or WP_002616543.1 or WP_013374939.1

111. L-xylulokinase, EC 2.7.1.53
   ATP + L-Xylulose => ADP + H+ + L-Xylulose 5-phosphate  (cytosol)
   Genes: WP_013374939.1

112. L-xylulose 5-phosphate 3-epimerase, EC 5.1.3.22
   L-Xylulose 5-phosphate => L-Ribulose 5-phosphate  (cytosol)
   Genes: WP_002615746.1 or WP_002619087.1

Genes: WP_002615570.1, WP_013376586.1, WP_002610106.1, WP_013374751.1, WP_002610896.1, WP_002614660.1, WP_002611926.1, WP_037584171.1, WP_002617742.1, WP_013377239.1, WP_002609787.1, WP_002615368.1, WP_002615432.1, WP_002618892.1, WP_013373986.1, WP_002611315.1, WP_002616513.1, WP_002619091.1, WP_013374648.1, WP_002618133.1, WP_002618273.1, WP_013376389.1, WP_013377113.1, WP_013377178.1, WP_013377187.1, WP_013377519.1, WP_013378173.1, WP_002613319.1, WP_002612551.1, WP_002619521.1, WP_013377771.1, WP_037583215.1, WP_002611332.1, WP_002617927.1, WP_037583165.1, WP_037584195.1, WP_013374065.1, WP_002615663.1, WP_013375041.1, WP_002611360.1, WP_002618370.1, WP_002614073.1, WP_002614202.1, WP_002611785.1, WP_013378019.1, WP_002612569.1, WP_002612846.1, WP_013375185.1, WP_002619350.1, WP_002609396.1, WP_002617877.1, WP_002617405.1, WP_013373973.1, WP_002620427.1, WP_002620072.1, WP_013375671.1, WP_013375018.1, WP_002617081.1, WP_002615460.1, WP_013375045.1, WP_002618262.1, WP_013377208.1, WP_002617603.1, WP_002617873.1, WP_002617882.1, WP_013377500.1, WP_002612085.1, WP_002610419.1, WP_002617220.1, WP_002617083.1, WP_013374342.1, WP_013374440.1, WP_013377574.1, WP_002617778.1, WP_002618381.1, WP_013374892.1, WP_013375751.1, WP_013377580.1, WP_002612204.1, WP_002615823.1, WP_013378265.1, WP_002612875.1, WP_013374939.1, WP_002619087.1, WP_013374825.1, WP_013376092.1, WP_002610568.1, WP_002616333.1, WP_002613562.1, WP_002616362.1, WP_002610289.1, WP_002620078.1, WP_002620264.1, WP_013376286.1, WP_013378049.1, WP_049805110.1, WP_002615746.1, WP_002615196.1, WP_002612554.1, WP_002616543.1